Heparin biosynthesis in Vanessa tameamea

Class: Glycan metabolism. Proteins placed by automatic annotation (unreviewed entries).

Member: heparosan-N-sulfate-glucuronate 5-epimerase (EC 5.1.3.17). Genes: LOC113404798 (A0A8B8IWU6)
  [heparosan-N-sulfate](n) = [heparan-N-sulfate](n) [RHEA:20197]
Other members. Genes: LOC113393495 (A0A8B8HRH1)
